CDP-diacylglycerol biosynthesis in Kwoniella mangroviensis CBS 10435

Class: Phospholipid metabolism. Proteins placed by automatic annotation (unreviewed entries).

Sub-pathway: CDP-diacylglycerol from sn-glycerol 3-phosphate
Step 3 of 3: phosphatidate cytidylyltransferase (EC 2.7.7.41). Genes: L486_03485 (A0A1B9IU01)
  a 1,2-diacyl-sn-glycero-3-phosphate + CTP + H(+) = a CDP-1,2-diacyl-sn-glycerol + diphosphate [RHEA:16229]

Not placed at a step:
Other members. Genes: L486_03266 (A0A1B9ITB9)
